L-tryptophan degradation via kynurenine pathway in Comamonas suwonensis

Class: Amino-acid degradation. Proteins placed by automatic annotation (unreviewed entries).

Sub-pathway: L-kynurenine from L-tryptophan
Step 1 of 2: tryptophan 2,3-dioxygenase (EC 1.13.11.11). Genes: kynA (HF327_017555, A0A843BET9)
  L-tryptophan + O2 = N-formyl-L-kynurenine [RHEA:24536]
Step 2 of 2: arylformamidase (EC 3.5.1.9). Genes: kynB (HF327_017525, A0A843B685)
  N-formyl-L-kynurenine + H2O = L-kynurenine + formate + H(+) [RHEA:13009]
